Organism: Actinophytocola xanthii. Proteins placed by automatic annotation (unreviewed entries).

Sub-pathway: chorismate from D-erythrose 4-phosphate and phosphoenolpyruvate
Step 1 of 7: 3-deoxy-7-phosphoheptulonate synthase (EC 2.5.1.54). Genes: BU204_14135 (A0A1Q8CR84)
  D-erythrose 4-phosphate + phosphoenolpyruvate + H2O = 7-phospho-2-dehydro-3-deoxy-D-arabino-heptonate + phosphate [RHEA:14717]
Step 2 of 7: 3-dehydroquinate synthase (EC 4.2.3.4). Genes: aroB (BU204_01110, A0A1Q8CYW1)
  7-phospho-2-dehydro-3-deoxy-D-arabino-heptonate = 3-dehydroquinate + phosphate [RHEA:21968]
Step 3 of 7: 3-dehydroquinate dehydratase (EC 4.2.1.10). Genes: aroQ (BU204_01105, A0A1Q8CYW8)
  3-dehydroquinate = 3-dehydroshikimate + H2O [RHEA:21096]
Step 4 of 7: shikimate dehydrogenase (NADP(+)) (EC 1.1.1.25); quinate/shikimate dehydrogenase [NAD(P)(+)] (EC 1.1.1.282); quinate/shikimate dehydrogenase (NAD(+)) (EC 1.1.1.24). Genes: aroE (BU204_06405, A0A1Q8CW33)
  shikimate + NADP(+) = 3-dehydroshikimate + NADPH + H(+) [RHEA:17737]
  shikimate + NAD(+) = 3-dehydroshikimate + NADH + H(+) [RHEA:17741]
  L-quinate + NAD(+) = 3-dehydroquinate + NADH + H(+) [RHEA:22364]
Step 5 of 7: shikimate kinase (EC 2.7.1.71). Genes: aroK (BU204_01120, A0A1Q8CYW2)
  shikimate + ATP = 3-phosphoshikimate + ADP + H(+) [RHEA:13121]
Step 6 of 7: 3-phosphoshikimate 1-carboxyvinyltransferase (EC 2.5.1.19). Genes: aroA (BU204_32190, A0A1Q8C6L4)
  3-phosphoshikimate + phosphoenolpyruvate = 5-O-(1-carboxyvinyl)-3-phosphoshikimate + phosphate [RHEA:21256]
Step 7 of 7: chorismate synthase (EC 4.2.3.5). Genes: aroC (BU204_01125, A0A1Q8CYX2)
  5-O-(1-carboxyvinyl)-3-phosphoshikimate = chorismate + phosphate [RHEA:21020]

Pathway: chorismate biosynthesis (metabolic intermediate biosynthesis) in Actinophytocola xanthii.
